Isopentenyl diphosphate biosynthesis via DXP pathway in Nitratireductor aquibiodomus

Class: Isoprenoid biosynthesis. Proteins placed by automatic annotation (unreviewed entries).

Sub-pathway: isopentenyl diphosphate from 1-deoxy-D-xylulose 5-phosphate
Step 3 of 6: 4-(cytidine 5'-diphospho)-2-C-methyl-D-erythritol kinase (EC 2.7.1.148). Genes: ispE (SAMN05216452_3515, A0A1H4MXX0)
  4-CDP-2-C-methyl-D-erythritol + ATP = 4-CDP-2-C-methyl-D-erythritol 2-phosphate + ADP + H(+) [RHEA:18437]
Step 4 of 6: 2-C-methyl-D-erythritol 2,4-cyclodiphosphate synthase (EC 4.6.1.12); 2-C-methyl-D-erythritol 4-phosphate cytidylyltransferase (EC 2.7.7.60). Genes: ispDF (SAMN05216452_0363, A0A1H4ISA4)
  4-CDP-2-C-methyl-D-erythritol 2-phosphate = 2-C-methyl-D-erythritol 2,4-cyclic diphosphate + CMP [RHEA:23864]
  2-C-methyl-D-erythritol 4-phosphate + CTP + H(+) = 4-CDP-2-C-methyl-D-erythritol + diphosphate [RHEA:13429]
Step 5 of 6: (E)-4-hydroxy-3-methylbut-2-enyl-diphosphate synthase (flavodoxin) (EC 1.17.7.3). Genes: ispG (SAMN05216452_1901, A0A1H4K3F5)
  (2E)-4-hydroxy-3-methylbut-2-enyl diphosphate + oxidized [flavodoxin] + H2O + 2 H(+) = 2-C-methyl-D-erythritol 2,4-cyclic diphosphate + reduced [flavodoxin] [RHEA:43604]
Step 6 of 6: 4-hydroxy-3-methylbut-2-enyl diphosphate reductase (EC 1.17.7.4). Genes: ispH (SAMN05216452_3570, A0A1H4N1K0)
  isopentenyl diphosphate + 2 oxidized [2Fe-2S]-[ferredoxin] + H2O = (2E)-4-hydroxy-3-methylbut-2-enyl diphosphate + 2 reduced [2Fe-2S]-[ferredoxin] + 2 H(+) [RHEA:24488]
  dimethylallyl diphosphate + 2 oxidized [2Fe-2S]-[ferredoxin] + H2O = (2E)-4-hydroxy-3-methylbut-2-enyl diphosphate + 2 reduced [2Fe-2S]-[ferredoxin] + 2 H(+) [RHEA:24825]
